# IgSF CAM signaling - Ictidomys tridecemlineatus (thirteen-lined ground squirrel)
KEGG pathway iti04517
Organism: Ictidomys tridecemlineatus (thirteen-lined ground squirrel) (Eukaryotes > Animals > Mammals > Rodents)
Derived from the reference map by orthology, which does not show that the pathway is active here.

## Interactions and regulation (reference wiring, genes placed by orthology)
* Nrcam binds Nrcam.
* Nrcam activates Plxna2 group (Plxna2, Plxna1, Plxna4, Plxna3), Ank2/Ank3, Ezr and Kcnq2/Kcnq3.
* Ank2/Ank3 binds Sptbn5 group (Sptbn5, Sptbn1, Sptbn4, Sptan1, Sptbn2).
* Ezr binds Actb/Actg1/101954496 [ACTB_G1].
* F11r binds F11r.
* F11r activates Afdn, Rapgef6/Rapgef2, the complex of Pard3 + Pard6a/Pard6b/Pard6g + Prkci and Tjp1/Tjp2.
* Rapgef6/Rapgef2 activates Rap1a/Rap1b/101962074 [RAP1B].
* Afdn activates Rap1a/Rap1b/101962074 [RAP1B].
* Nfasc binds Nrcam.
* Cntn1/Cntn2 binds Nrcam.
* Gldn binds Nrcam.
* Ntn1 binds Dcc.
* Dcc activates Ptk2, Nck1, Pak1 and Plcg1/Plcg2.
* Ptk2 activates Fyn/Src.
* Fyn/Src activates Rhoa/101959358 [RHOA]/101971159 [RHOA].
* Plcg1/Plcg2 activates D-myo-Inositol 1,4,5-trisphosphate.
* Pak1 activates Cdc42/101966144 [CDC42] and Rac1.
* Nck1 activates Cdc42/101966144 [CDC42] and Rac1.
* Ntn1 binds the complex of Unc5a/Unc5c/Unc5b + Dcc.
* The complex of Unc5a/Unc5c/Unc5b + Dcc activates Ptpn11.
* Src activates the complex of Unc5a/Unc5c/Unc5b + Dcc by phosphorylation.
* Ptk2 activates the complex of Unc5a/Unc5c/Unc5b + Dcc by phosphorylation.
* Itga5/Itgb3 binds F11r.
* Itgal/Itgb2 binds F11r.
* Jam2/Jam3 binds Jam2.
* Jam2 activates the complex of Pard3 + Pard6a/Pard6b/Pard6g + Prkci and Tjp1/Tjp2.
* Itga4/Itgb1 binds Jam2.
* Jam2/Jam3 binds Jam3.
* Jam3 activates the complex of Pard3 + Pard6a/Pard6b/Pard6g + Prkci and Tjp1/Tjp2.
* Cxadr binds Jam3.
* Itgam/Itgb2 binds Jam3.
* L1cam binds L1cam.
* L1cam activates Kdr, Fgfr1, the complex of Nrp1 + Plxna2 group, Ank2/Ank3 and Ezr.
* Cntn1/Cntn2 binds L1cam.
* Gldn binds Nfasc.
* Nfasc activates Ank2/Ank3, Ezr and Scn8a.
* Slit1/Slit2 binds Robo1/Robo2.
* Robo1/Robo2 activates Abl1.
* Robo1/Robo2 inhibits Akt2/Akt1/Akt3.
* Abl1 inhibits Ctnnb1 by phosphorylation.
* Ctnnb1 binds Cdh2.
* Akt2/Akt1/Akt3 inhibits Gsk3b by phosphorylation.
* Gsk3b inhibits Ctnnb1 by phosphorylation.
* Robo3 activates Robo1/Robo2.
* Itgax/Itgb2 binds Jam3.
* Itga5/Itgb3 binds Jam3.
* Igsf5 binds Igsf5.
* Igsf5 activates Magi1.
* Jaml/Jam3 binds Cxadr.
* Cxadr activates Tjp1, Mpdz, Magi1 and Rapgef6.
* Magi1 activates Rap1a/Rap1b/101962074 [RAP1B].
* Rapgef6 activates Rap1a/Rap1b/101962074 [RAP1B].
* Cxadr binds Cxadr.
* Nrcam binds Nfasc.
* The complex of Cntnap1 + Cntn1 binds Nfasc.
* Slit2 binds Robo2.
* Robo2 inhibits Nck1.
* Nck1 activates the complex of Wasl + Pak4 group (Pak4, Pak6, Pak1, Pak2, Pak3, Pak5, 101967809 [PAK2]).
* The complex of Wasl + Pak4 group activates Actb/Actg1/101954496 [ACTB_G1].
* Nphs1 activates Nck1.
* Esam binds Esam.
* Esam activates Magi1.
* Clmp binds Clmp.
* Clmp activates Tjp1.
* Jaml binds Jaml.
* Cxadr binds Jaml.
* Cntn1 binds Cntn1.
* Cntn1 activates Epb41l1/Epb41l2/Epb41l3 and Fyn.
* Epb41l1/Epb41l2/Epb41l3 binds Sptan1/Sptbn2.
* Nfasc binds Cntn1.
* L1cam binds Cntn1.
* Nrcam binds Cntn1.
* Ptprz1 binds Cntn1.
* Cntn2 binds Cntn2.
* Cntn2 activates Epb41l1/Epb41l2/Epb41l3, Kcna2/Kcna4/Kcna6 and Lyn.
* Cntnap1 activates Cntn1.
* Slit2 binds the complex of Robo1 + Robo4.
* The complex of Robo1 + Robo4 activates Unc5a/Unc5c/Unc5b, Cdc42/101966144 [CDC42], Pxn and Git1.
* Unc5a/Unc5c/Unc5b inhibits Kdr.
* Git1 inhibits Arf6.
* Arf6 activates Rac1.
* Pxn inhibits Arf6.
* Cdc42/101966144 [CDC42] activates Baiap2.
* Baiap2 indirectly activates Actb/Actg1/101954496 [ACTB_G1].
* Itga4/Itgb1 binds Jaml.
* Ptprd/Ptprf/Ptprs binds Ptprd/Ptprf/Ptprs.
* Ptprd/Ptprf/Ptprs activates Ppfia3 group (Ppfia3, Ppfia1, Ppfia4, Ppfia2), the complex of Caskin2/Caskin1 + Cask and Trio.
* Ppfia3 group activates Erc1, Rims1, Git1 and Grip2/Grip1.
* Trio activates Rhoa/101959358 [RHOA]/101971159 [RHOA] and Rac1.
* Lrrc4b binds Ptprd/Ptprf/Ptprs.
* Lrrc4c binds Ptprf.
* Ncam1/Ncam2 binds Cntn2.
* L1cam binds Cntn2.
* Nrcam binds Cntn2.
* App binds Cntn2.
* Ptprz1 binds Cntn2.
* Cntnap2 activates Cntn2.
* Nphs1 binds Nphs1.
* Nphs1 activates Cd2ap, Tjp1, Nck1/Nck2 and the complex of Pard3 + Pard6a/Pard6b/Pard6g + Prkci.
* Nck1/Nck2 indirectly activates Wasl.
* Wasl indirectly activates Arpc5 group (Arpc5, Arpc5l, Ttll3, Arpc3, Arpc1a, Arpc1b, Actr3, Actr3b, Actr2, Arpc2).
* Arpc5 group activates Actb/Actg1/101954496 [ACTB_G1].
* Tjp1 indirectly activates Magi1/Magi2.
* Magi1/Magi2 activates Actb/Actg1/101954496 [ACTB_G1].
* Cd2ap indirectly activates Nphs2.
* Nphs2 activates Trpc6 and Actb/Actg1/101954496 [ACTB_G1].
* Ntrk3 binds Ptprs.
* Ptprs activates Ctnnb1 by dephosphorylation.
* Ctnnb1 binds Cdh1.
* Slitrk1 group (Slitrk1, Slitrk4, Slitrk5, Slitrk6, Slitrk2) binds Ptprs.
* Il1rapl2/Il1rapl1 binds Ptprd.
* Ptprd activates Mtss1/Mtss2.
* Il1rap binds Ptprd.
* Nlgn3 group (Nlgn3, Nlgn1, Nlgn2, Nlgn4x) binds Ptprd.
* Mpz binds Mpz.
* Mpz activates Pmp2 and Pmp22.
* Fga/Fgb/Fgg binds Icam1.
* Icam1 indirectly activates Prkca/Prkcb/Prkcg via Calcium cation.
* Icam1 indirectly activates Rhoa group (Rhoa, Rac1, 101959358 [RHOA], 101971159 [RHOA]).
* Icam1 activates Msn/Rdx/Ezr and Actn4/Actn1.
* Rhoa group indirectly activates Ptk2, Bcar1, Pxn and Mylk4 group (Mylk4, Mylk2, Mylk3, Mylk).
* Rhoa group activates Msn/Rdx/Ezr and Actn4/Actn1.
* Actn4/Actn1 binds Actb/Actg1/101954496 [ACTB_G1].
* Msn/Rdx/Ezr binds Actb/Actg1/101954496 [ACTB_G1].
* Prkca/Prkcb/Prkcg indirectly activates Mapk11 group (Mapk11, Mapk12, Mapk13, Mapk14), Mapk8/Mapk10/Mapk9 and Mapk3/Mapk1.
* Itgam/Itgb2 binds Icam1 and Icam2.
* Icam2 activates Msn/Rdx/Ezr and Actn4/Actn1.
* Itgal/Itgb2 binds Icam1, Icam2 and Icam3.
* Icam3 activates Msn/Rdx/Ezr and Actn4/Actn1.
* Slitrk1/Slitrk3/Slitrk2 binds Ptprd.
* Nectin3/Nectin1/Nectin4 binds Nectin1.
* Nectin1 activates Afdn.
* Afdn activates Lmo7, Ssx2ip, Actn4/Actn1, Sorbs1, Vcl and Cdc42/101966144 [CDC42].
* Ssx2ip activates Actb/Actg1/101954496 [ACTB_G1].
* Lmo7 activates Actb/Actg1/101954496 [ACTB_G1].
* Actn4/Actn1 activates Actb/Actg1/101954496 [ACTB_G1].
* Cdc42/101966144 [CDC42] indirectly activates Iqgap1.
* Rap1a/Rap1b/101962074 [RAP1B] indirectly activates Iqgap1.
* Sorbs1 activates Actb/Actg1/101954496 [ACTB_G1].
* Vcl activates Actb/Actg1/101954496 [ACTB_G1].
* Cd96 binds Nectin1.
* Nectin3/Nectin2 binds Nectin2.
* Nectin2 activates Afdn.
* Tigit binds Nectin2.
* GD1b/D-Galactosyl-N-acetyl-D-galactosaminyl-(N-acetylneuraminyl)-D-galactosyl-D-glucosylceramide/N-Acetylneuraminyl-D-galactosyl-N-acetyl-D-galactosaminyl-(N-acetylneuraminyl)-D-galactosyl-D-glucosylceramide binds Mag.
* Mag activates Tuba8 group (Tuba8, Tuba4a, Tuba1c, Tubal3, Tubb4b, 101968254 [TUBA], 101970177 [TUBA], 101972766 [TUBA], 101973055 [TUBA], 101975061 [TUBA], 120887441 [TUBA], 101962295 [TUBB]) and Dynll2/Dynll1.
* 101970376 [CLEC4L_M]/120891532 [CLEC4L_M] binds Icam2 and Icam3.
* Slamf1 binds Slamf1.
* Slamf1 activates Sh2d1a, Sh2d1b, Ptpn6/Ptpn11, Inpp5d and Csk.
* Sh2d1a activates Fyn/Lck.
* Fyn/Lck activates Prkcq and Inpp5d by phosphorylation.
* Inpp5d indirectly activates Dok1/Dok2.
* Dok1/Dok2 indirectly activates Rasa1.
* Sh2d1b activates Fyn.
* Fyn activates Plcg1/Plcg2 by phosphorylation.
* Plcg1/Plcg2 indirectly activates Calcium cation.
* Plcg1/Plcg2 indirectly activates Mapk3/Mapk1.
* Cd244 binds Cd48.
* Cd48 activates Sh2d1a, Sh2d1b, Ptpn6/Ptpn11, Inpp5d and Csk.
* Nectin3 group (Nectin3, Pvr, Nectin1, Nectin2, Nectin4) binds Nectin3.
* Nectin3 activates Afdn.
* Tigit binds Nectin3.
* Nectin1/Nectin4 binds Nectin4.
* Nectin4 activates Afdn.
* Cadm4 group (Cadm4, Cadm1, Cadm2, Cadm3, Nectin1) binds Cadm3.
* Cadm3 activates Cask, Mpp3/Pals2 and Epb41l1/Epb41l2/Epb41l3.
* Mpp3/Pals2 indirectly activates Actb/Actg1/101954496 [ACTB_G1].
* Cask indirectly activates Actb/Actg1/101954496 [ACTB_G1].
* Epb41l1/Epb41l2/Epb41l3 indirectly activates Actb/Actg1/101954496 [ACTB_G1].
* Cadm1 group (Cadm1, Cadm2, Nectin3, Cadm3) binds Cadm1.
* Cadm1 activates Cask, Mpp3/Pals2 and Epb41l1/Epb41l2/Epb41l3.
* Cd2 binds Cd48.
* Ly9 binds Ly9.
* Ly9 activates Sh2d1a, Sh2d1b, Ptpn6/Ptpn11, Inpp5d and Csk.
* Cd48 binds Cd244.
* Cd244 activates Sh2d1a, Sh2d1b, Ptpn6/Ptpn11, Inpp5d and Csk.
* Cd84 binds Cd84.
* Cd84 activates Sh2d1a, Sh2d1b, Ptpn6/Ptpn11, Inpp5d and Csk.
* Slamf6 binds Slamf6.
* Slamf6 activates Sh2d1a, Sh2d1b, Ptpn6/Ptpn11, Inpp5d and Csk.
* Slamf7 binds Slamf7.
* Slamf7 activates Sh2d1a, Sh2d1b, Ptpn6/Ptpn11, Inpp5d and Csk.
* Grb2 activates Lcp2.
* Grb2 indirectly activates Pik3r1 group (Pik3r1, Pik3r2, Pik3r3, Pik3cb, Pik3ca, Pik3cd, 101962660 [PIK3CA_B_D], 101965906 [PIK3CA_B_D], 101968896 [PIK3CA_B_D]).
* Pik3r1 group indirectly activates Akt2/Akt1/Akt3.
* Akt2/Akt1/Akt3 inhibits Foxo1 by phosphorylation.
* Lcp2 indirectly activates Vav2/Vav1/Vav3.
* Vav2/Vav1/Vav3 indirectly activates Plcg1/Plcg2.
* Cd80 binds Cd28.
* Cd28 activates Pik3r1 group and Grb2.
* Pik3r1 group indirectly activates Pdpk1.
* Pdpk1 indirectly activates Akt2/Akt1/Akt3.
* Cd86 binds Cd28.
* Nectin3/Pvr/Nectin2 binds Tigit.
* Tigit activates Grb2.
* Grb2 activates Inpp5d.
* Inpp5d indirectly inhibits Map2k1/Map2k2, Pik3r1 group and Traf6.
* Pvr/Nectin1 binds Cd96.
* Cd96 activates Grb2.

## Genes
* Mylk4 (101956005): myosin light chain kinase family member 4 isoform X2 [K00907; EC 2.7.11.18]
* Mylk2 (101956341): myosin light chain kinase 2, skeletal/cardiac muscle [K00907; EC 2.7.11.18]
* Mylk3 (101959477): myosin light chain kinase 3 isoform X1 [K00907; EC 2.7.11.18]
* Mylk (101977054): myosin light chain kinase, smooth muscle isoform X1 [K00907; EC 2.7.11.18]
* 101962660: phosphatidylinositol-4,5-bisphosphate 3-kinase catalytic subunit alpha/beta/delta [K00922; EC 2.7.1.153]
* 101965906: phosphatidylinositol-4,5-bisphosphate 3-kinase catalytic subunit alpha/beta/delta [K00922; EC 2.7.1.153]
* 101968896: phosphatidylinositol-4,5-bisphosphate 3-kinase catalytic subunit alpha/beta/delta [K00922; EC 2.7.1.153]
* Pik3cb (101970750): phosphatidylinositol 4,5-bisphosphate 3-kinase catalytic subunit beta isoform [K00922; EC 2.7.1.153]
* Pik3ca (101976353): phosphatidylinositol 4,5-bisphosphate 3-kinase catalytic subunit alpha isoform [K00922; EC 2.7.1.153]
* Pik3cd (101978230): phosphatidylinositol 4,5-bisphosphate 3-kinase catalytic subunit delta isoform isoform X1 [K00922; EC 2.7.1.153]
* Plcg1 (101955103): 1-phosphatidylinositol 4,5-bisphosphate phosphodiesterase gamma-1 [K01116; EC 3.1.4.11]
* Ctnnb1 (101958056): catenin beta-1 isoform X1 [K02105]
* Pik3r1 (101962360): phosphatidylinositol 3-kinase regulatory subunit alpha isoform X1 [K02649]
* Pik3r2 (101964684): phosphatidylinositol 3-kinase regulatory subunit beta [K02649]
* Pik3r3 (101972903): phosphatidylinositol 3-kinase regulatory subunit gamma [K02649]
* Prkca (101970466): protein kinase C alpha type [K02677; EC 2.7.11.13]
* Gsk3b (101976552): glycogen synthase kinase-3 beta isoform X1 [K03083; EC 2.7.11.26]
* Inpp5d (101976904): phosphatidylinositol 3,4,5-trisphosphate 5-phosphatase 1 isoform X1 [K03084; EC 3.1.3.86]
* Traf6 (101956666): TNF receptor-associated factor 6 [K03175; EC 2.3.2.27]
* Fga (101970942): fibrinogen alpha chain [K03903]
* Fgb (101970473): fibrinogen beta chain [K03904]
* Fgg (101971240): fibrinogen gamma chain [K03905]
* Pard3 (101968931): partitioning defective 3 homolog isoform X2 [K04237]
* Rasa1 (101961289): ras GTPase-activating protein 1 [K04352]
* Rap1a (101961381): ras-related protein Rap-1A isoform X1 [K04353]
* Fgfr1 (101977965): fibroblast growth factor receptor 1 isoform X1 [K04362; EC 2.7.10.1]
* Grb2 (101959359): growth factor receptor-bound protein 2 [K04364]
* Map2k1 (101971364): dual specificity mitogen-activated protein kinase kinase 1 isoform X1 [K04368; EC 2.7.12.2]
* Map2k2 (101974776): dual specificity mitogen-activated protein kinase kinase 2 [K04369; EC 2.7.12.2]
* Mapk3 (101957333): mitogen-activated protein kinase 3 [K04371; EC 2.7.11.24]
* Mapk1 (101970679): mitogen-activated protein kinase 1 [K04371; EC 2.7.11.24]
* Rac1 (101963776): ras-related C3 botulinum toxin substrate 1 [K04392]
* Cdc42 (101959100): cell division control protein 42 homolog isoform X2 [K04393]
* 101966144: cell division control protein 42 [K04393]
* Pak1 (101965040): serine/threonine-protein kinase PAK 1 isoform X1 [K04409; EC 2.7.11.1]
* 101967809: LOW QUALITY PROTEIN: serine/threonine-protein kinase PAK 2-like [K04410; EC 2.7.11.1]
* Pak2 (101974157): serine/threonine-protein kinase PAK 2 [K04410; EC 2.7.11.1]
* Mapk8 (101963371): mitogen-activated protein kinase 8 isoform X2 [K04440; EC 2.7.11.24]
* Mapk10 (101976523): mitogen-activated protein kinase 10 isoform X1 [K04440; EC 2.7.11.24]
* Mapk9 (101978549): mitogen-activated protein kinase 9 isoform X2 [K04440; EC 2.7.11.24]
* Mapk11 (101963453): mitogen-activated protein kinase 11 [K04441; EC 2.7.11.24]
* Mapk12 (101963744): mitogen-activated protein kinase 12 isoform X1 [K04441; EC 2.7.11.24]
* Mapk13 (101965101): mitogen-activated protein kinase 13 isoform X2 [K04441; EC 2.7.11.24]
* Mapk14 (101965394): mitogen-activated protein kinase 14 isoform X1 [K04441; EC 2.7.11.24]
* Akt2 (101955522): RAC-beta serine/threonine-protein kinase [K04456; EC 2.7.11.1]
* Akt1 (101969987): RAC-alpha serine/threonine-protein kinase isoform X1 [K04456; EC 2.7.11.1]
* Akt3 (101972098): RAC-gamma serine/threonine-protein kinase isoform X1 [K04456; EC 2.7.11.1]
* 101959358: Ras homolog gene family, member A [K04513]
* Rhoa (101966426): transforming protein RhoA [K04513]
* 101971159: Ras homolog gene family, member A [K04513]
* App (101959175): amyloid beta A4 protein [K04520]
* Il1rap (101971481): interleukin 1 receptor accessory protein [K04723]
* Scn8a (101964281): voltage-gated sodium channel type VIII alpha [K04840]
* Kcna2 (101965777): potassium voltage-gated channel Shaker-related subfamily A member 2 [K04875]
* Kcna4 (101972481): potassium voltage-gated channel Shaker-related subfamily A member 4 [K04877]
* Kcna6 (101972791): potassium voltage-gated channel Shaker-related subfamily A member 6 [K04879]
* Kcnq2 (101965241): potassium voltage-gated channel KQT-like subfamily member 2 [K04927]
* Kcnq3 (101978328): potassium voltage-gated channel KQT-like subfamily member 3 [K04928]
* Trpc6 (101960109): transient receptor potential cation channel subfamily C member 6 [K04969]
* Kdr (101957872): vascular endothelial growth factor receptor 2 isoform X1 [K05098; EC 2.7.10.1]
* Ntrk3 (101965694): NT-3 growth factor receptor isoform X3 [K05101; EC 2.7.10.1]
* Il1rapl2 (101967656): interleukin 1 receptor accessory protein-like [K05170]
* Il1rapl1 (110598543): interleukin 1 receptor accessory protein-like [K05170]
* Cd80 (101967768): T-lymphocyte activation antigen CD80 [K05412]
* Cd86 (101970355): T-lymphocyte activation antigen CD86 isoform X3 [K05413]
* Baiap2 (101956680): BAI1-associated protein 2 [K05627]
* Magi2 (101964440): membrane-associated guanylate kinase, WW and PDZ domain-containing protein 2 isoform X1 [K05629]
* Magi1 (101962705): atrophin-1 interacting protein 3 (BAI1-associated protein 1) [K05631]
* Cdh1 (101968091): cadherin-1 [K05689]
* 101954496: actin beta/gamma 1 [K05692]
* Actb (101958638): actin, cytoplasmic 1 [K05692]
* Actg1 (101958696): actin, cytoplasmic 2 [K05692]
* Ptprf (101956027): receptor-type tyrosine-protein phosphatase F isoform X11 [K05695; EC 3.1.3.48]
* Ptpn6 (101977333): tyrosine-protein phosphatase non-receptor type 6 isoform X1 [K05697; EC 3.1.3.48]
* Actn4 (101955555): alpha-actinin-4 isoform X3 [K05699]
* Actn1 (101960860): alpha-actinin-1 isoform X1 [K05699]
* Vcl (101965728): vinculin isoform X1 [K05700]
* Tjp1 (101978455): tight junction protein ZO-1 isoform X1 [K05701]
* Afdn (101969560): afadin isoform X13 [K05702]
* Fyn (101965086): tyrosine-protein kinase Fyn isoform X1 [K05703; EC 2.7.10.2]
* Src (101962014): proto-oncogene tyrosine-protein kinase Src isoform X3 [K05704; EC 2.7.10.2]
* Itgal (101956163): integrin alpha-L isoform X1 [K05718]
* Itgb1 (101967780): integrin beta-1 isoform X1 [K05719]
* Ptk2 (101973091): focal adhesion kinase 1 isoform X1 [K05725; EC 2.7.10.2]
* Bcar1 (101964713): breast cancer anti-estrogen resistance protein 1 isoform X1 [K05726]
* Csk (101969911): (RefSeq) tyrosine-protein kinase CSK [K05728; EC 2.7.10.4]
* Vav2 (101958429): LOW QUALITY PROTEIN: guanine nucleotide exchange factor VAV2 [K05730]
* Vav1 (101962974): proto-oncogene vav [K05730]
* Vav3 (101977694): guanine nucleotide exchange factor VAV3 isoform X2 [K05730]
* Pak3 (101955964): serine/threonine-protein kinase PAK 3 isoform X1 [K05733; EC 2.7.11.1]
* Pak4 (101975154): serine/threonine-protein kinase PAK 4 [K05734; EC 2.7.11.1]
* Pak6 (101957470): serine/threonine-protein kinase PAK 6 [K05735; EC 2.7.11.1]
* Pak5 (101978265): serine/threonine-protein kinase PAK 5 isoform X1 [K05736; EC 2.7.11.1]
* Git1 (101972681): ARF GTPase-activating protein GIT1 isoform X1 [K05737]
* Arpc5 (101965603): actin-related protein 2/3 complex subunit 5 [K05754]
* Arpc5l (101973320): actin-related protein 2/3 complex subunit 5-like protein isoform X1 [K05754]
* Ttll3 (101960992): actin related protein 2/3 complex, subunit 4 [K05755]
* Arpc3 (101972990): actin-related protein 2/3 complex subunit 3 [K05756]
* Arpc1a (101957784): actin-related protein 2/3 complex subunit 1A [K05757]
* Arpc1b (101958360): actin-related protein 2/3 complex subunit 1B isoform X1 [K05757]
* Arpc2 (101957062): actin-related protein 2/3 complex subunit 2 [K05758]
* Pxn (101956013): paxillin isoform X7 [K05760]
* Rdx (101970384): radixin [K05762]
* Msn (101973372): moesin [K05763]
* Lyn (101967940): tyrosine-protein kinase Lyn isoform X1 [K05854; EC 2.7.10.2]
* Lck (101959284): tyrosine-protein kinase Lck [K05856; EC 2.7.10.2]
* Plcg2 (101973111): 1-phosphatidylinositol 4,5-bisphosphate phosphodiesterase gamma-2 [K05859; EC 3.1.4.11]
* Prkci (101963438): protein kinase C iota type isoform X1 [K06069; EC 2.7.11.13]
* Nectin1 (101972778): nectin-1 isoform X1 [K06081]
* Lmo7 (101965047): F-box protein 20 [K06084]
* Ssx2ip (101964772): synovial sarcoma, X breakpoint 2 interacting protein [K06085]
* Sorbs1 (101957748): sorbin and SH3 domain containing protein 1 [K06086]
* F11r (101957121): junctional adhesion molecule A [K06089]
* Pard6a (101959870): partitioning defective 6 homolog alpha isoform X1 [K06093]
* Pard6b (101961819): partitioning defective 6 homolog beta [K06093]
* Pard6g (101978523): partitioning defective 6 homolog gamma isoform X2 [K06093]
* Mpdz (101959917): multiple PDZ domain protein isoform X8 [K06095]
* Tjp2 (101974548): tight junction protein ZO-2 [K06098]
* Cask (101973341): (RefSeq) peripheral plasma membrane protein CASK isoform X16 [K06103; EC 2.7.11.1]
* Sptan1 (101969658): spectrin alpha, non-erythrocytic (fodrin) [K06114]
* Sptbn5 (101955725): spectrin beta, non-erythrocytic 1/4/5 [K06115]
* Sptbn1 (101961128): spectrin beta, non-erythrocytic 1/4/5 [K06115]
* Sptbn4 (101963461): spectrin beta, non-erythrocytic 1/4/5 [K06115]
* Pdpk1 (101962346): 3-phosphoinositide-dependent protein kinase 1 isoform X5 [K06276; EC 2.7.11.1]
* Cd2 (101964317): T-cell surface antigen CD2 [K06449]
* Itgam (101974670): integrin alpha-M [K06461]
* Itgax (101957728): integrin alpha X [K06462]
* Itgb2 (101964244): integrin beta-2 [K06464]
* Cd28 (101966932): T-cell-specific surface glycoprotein CD28 [K06470]
* Cd48 (101976017): (RefSeq) CD48 antigen isoform X1 [K06479]
* Itga4 (101958100): integrin alpha-4 [K06483]
* Itga5 (101967383): integrin alpha-5 [K06484]
* Icam3 (101956399): intercellular adhesion molecule 3 isoform X1 [K06486]
* Icam1 (101962037): intercellular adhesion molecule 1 isoform X2 [K06490]
* Ncam1 (101959551): neural cell adhesion molecule 1 isoform X19 [K06491]
* Ncam2 (101965408): neural cell adhesion molecule 2 [K06491]
* Itgb3 (101965740): integrin beta-3 [K06493]
* Cd84 (101976307): CD84 antigen [K06511]
* Cd96 (101971292): CD96 antigen [K06517]
* Icam2 (101976169): intercellular adhesion molecule 2 isoform X2 [K06523]
* Nectin2 (101966076): nectin-2 isoform X1 [K06531]
* Slamf1 (101963093): signaling lymphocytic activation molecule family member 1 [K06536]
* Pvr (101965492): poliovirus receptor [K06539]
* L1cam (101969264): neural cell adhesion molecule L1 isoform X1 [K06550]
* 101970376: CD209 antigen-like protein E [K06563]
* 120891532: CD209 antigen-like protein E [K06563]
* Ly9 (101968708): lymphocyte antigen 9 [K06570]
* Cd244 (101968993): natural killer cell receptor 2B4 [K06582]
* Nectin3 (101974061): nectin-3 [K06592]
* Nectin4 (101959215): poliovirus receptor-related 4 [K06593]
* Abl1 (101956926): tyrosine-protein kinase ABL1 [K06619; EC 2.7.10.2]
* Nrp1 (101968255): neuropilin 1 [K06724]
* Slamf7 (120890508): SLAM family member 7 [K06733]
* Jam2 (101958323): junctional adhesion molecule B [K06735]
* Cdh2 (101973254): cadherin-2 [K06736]
* Robo1 (101965432): roundabout, axon guidance receptor 1 [K06753]
* Robo2 (101966020): roundabout, axon guidance receptor 2 [K06754]
* Robo3 (101965006): roundabout, axon guidance receptor 3 [K06755]
* Nrcam (101978422): neuronal cell adhesion molecule [K06756]
* Nfasc (101960685): neurofascin isoform X8 [K06757]
* Cntn1 (101973079): contactin-1 [K06759]
* Cntn2 (101960390): contactin-2 [K06760]
* Dcc (101961332): deleted in colorectal carcinoma [K06765]
* Mpz (101966589): myelin protein P0 [K06770]
* Mag (101965455): myelin-associated glycoprotein [K06771]
* Ptprd (101957827): receptor-type tyrosine-protein phosphatase delta isoform X17 [K06777; EC 3.1.3.48]
* Ptprs (101978702): receptor-type tyrosine-protein phosphatase S [K06778; EC 3.1.3.48]
* Cadm3 (101971669): cell adhesion molecule 3 isoform X1 [K06780]
* Cadm1 (101972010): cell adhesion molecule 1 isoform X1 [K06781]
* Cadm2 (101972132): cell adhesion molecule 2 [K06782]
* Cadm4 (101957671): cell adhesion molecule 4 [K06783]
* Robo4 (101965302): roundabout, axon guidance receptor 4 [K06784]
* Jam3 (101977601): junctional adhesion molecule C [K06785]
* Igsf5 (101954720): immunoglobulin superfamily member 5 [K06786]
* Esam (101964238): endothelial cell-selective adhesion molecule isoform X1 [K06787]
* Cxadr (101961340): coxsackievirus and adenovirus receptor isoform X1 [K06788]
* Clmp (101977288): adipocyte-specific adhesion molecule [K06789]
* Plxna2 (101964574): plexin A [K06820]
* Plxna1 (101967354): plexin A [K06820]
* Plxna4 (101975048): plexin A [K06820]
* Plxna3 (101977983): plexin A [K06820]
* Slit1 (101970575): slit 1 [K06838]
* Slit2 (101970706): slit 2 [K06839]
* Ntn1 (101958312): netrin 1 [K06843]
* Foxo1 (101967490): forkhead box protein O1 [K07201]
* Ptpn11 (101966065): tyrosine-protein phosphatase non-receptor type 11 [K07293; EC 3.1.3.48]
* Lcp2 (101956879): lymphocyte cytosolic protein 2 [K07361]
* Nck1 (101976909): cytoplasmic protein NCK1 isoform X1 [K07365]
* Tuba8 (101958916): tubulin alpha-8 chain isoform X1 [K07374]
* 101968254: tubulin alpha [K07374]
* Tuba4a (101969889): tubulin alpha-4A chain [K07374]
* 101970177: tubulin alpha [K07374]
* 101972766: tubulin alpha [K07374]
* 101973055: tubulin alpha [K07374]
* Tuba1c (101973343): tubulin alpha [K07374]
* 101975061: tubulin alpha [K07374]
* Tubal3 (101978071): tubulin alpha chain-like 3 [K07374]
* 120887441: tubulin alpha [K07374]
* 101962295: tubulin beta-2B chain [K07375]
* Tubb4b (101973284): tubulin beta-4B chain [K07375]
* Nlgn3 (101960249): neuroligin-3 isoform X1 [K07378]
* Nlgn1 (101972159): neuroligin-1 isoform X5 [K07378]
* Nlgn2 (101974780): neuroligin-2 isoform X2 [K07378]
* Nlgn4x (101974873): neuroligin-4, X-linked isoform X1 [K07378]
* Cntnap1 (101955657): contactin-associated protein 1 [K07379]
* Cntnap2 (101968240): contactin-associated protein-like 2 [K07380]
* Unc5a (101955610): netrin receptor unc-5 [K07521]
* Unc5c (101969626): netrin receptor unc-5 [K07521]
* Unc5b (101977649): netrin receptor unc-5 [K07521]
* Lrrc4c (110596969): leucine-rich repeat-containing protein 4C [K07523]
* 101962074: Ras-related protein Rap-1B [K07836]
* Rap1b (101969595): ras-related protein Rap-1b [K07836]
* Arf6 (101974572): ADP-ribosylation factor 6 [K07941]
* Sh2d1b (101960545): SH2 domain-containing protein 1B [K07989]
* Sh2d1a (101972632): SH2 domain-containing protein 1A [K07990]
* Ezr (101961973): ezrin [K08007]
* Rapgef2 (101954660): rap guanine nucleotide exchange factor 2 isoform X4 [K08018]
* Rapgef6 (101954382): rap guanine nucleotide exchange factor 6 isoform X2 [K08020]
* Ptprz1 (101974225): receptor-type tyrosine-protein phosphatase zeta [K08114; EC 3.1.3.48]
* Trio (101959859): (RefSeq) triple functional domain protein isoform X1 [K08810; EC 2.7.11.1]
* Ank2 (101968442): ankyrin-2 [K09255]
* Ank3 (101971527): ankyrin-3 [K09259]
* Myh11 (101963227): myosin-11 isoform X1 [K10352]
* Myh10 (101968553): myosin-10 isoform X6 [K10352]
* Myh14 (101976882): myosin-14 [K10352]
* Myh9 (101978565): myosin-9 isoform X3 [K10352]
* Dynll2 (101966976): dynein light chain LC8-type [K10418]
* Dynll1 (101977957): dynein light chain LC8-type [K10418]
* Myl6b (101958032): myosin light chain 6B [K12751]
* Myl6 (101958324): myosin light polypeptide 6 isoform X3 [K12751]
* Myl9 (101965744): myosin regulatory light polypeptide 9 [K12755]
* Myl12b (101966654): myosin regulatory light chain 12B [K12757]
* 101966943: myosin regulatory light chain 12 [K12757]
* Cd2ap (101969432): CD2-associated protein [K13738]
* Dok1 (101972112): docking protein 1 isoform X3 [K14752]
* Rims1 (101957655): regulating synaptic membrane exocytosis protein 1 [K15291]
* Erc1 (101958510): ELKS/Rab6-interacting/CAST family member 1 isoform X2 [K16072]
* Tigit (101970749): T-cell immunoreceptor with Ig and ITIM domains [K16350]
* Lrrc4b (101978270): leucine-rich repeat-containing protein 4B [K16360]
* Gldn (101955233): gliomedin [K16364]
* Iqgap1 (101955165): Ras GTPase-activating-like protein IQGAP1 [K16848]
* Slamf6 (101976596): SLAM family member 6 [K16852]
* Actr2 (101955365): actin-related protein 2 isoform X2 [K17260]
* Prkcq (101972917): protein kinase C theta type isoform X1 [K18052; EC 2.7.11.13]
* Nphs2 (101977421): podocin [K18268]
* Actr3 (101957941): actin-related protein 3 [K18584]
* Actr3b (101960007): actin-related protein 3B [K18584]
* Pmp22 (101968484): peripheral myelin protein 22 [K19289]
* Prkcb (101954994): protein kinase C beta type [K19662; EC 2.7.11.13]
* Prkcg (101964638): protein kinase C gamma type [K19663; EC 2.7.11.13]
* Nck2 (101977794): cytoplasmic protein NCK2 [K19862]
* Mtss1 (101959369): metastasis suppressor protein 1 [K20128]
* Mtss2 (101966375): metastasis suppressor protein 1 [K20128]
* Dok2 (101970935): docking protein 2 [K20234]
* Grip2 (101969320): glutamate receptor-interacting protein [K20251]
* Grip1 (101978503): glutamate receptor-interacting protein [K20251]
* Caskin2 (101960403): CASK-interacting protein [K21952]
* Caskin1 (101966268): CASK-interacting protein [K21952]
* Wasl (101971056): neural Wiskott-Aldrich syndrome protein isoform X1 [K23612]
* Sptbn2 (101976192): spectrin beta, non-erythrocytic 2 [K23932]
* Epb41l1 (101967398): band 4.1-like protein 1/2/3 [K23961]
* Epb41l2 (101971095): band 4.1-like protein 1/2/3 [K23961]
* Epb41l3 (101971976): band 4.1-like protein 1/2/3 [K23961]
* Mpp3 (101969117): MAGUK p55 subfamily member 3 [K24049]
* Nphs1 (101962020): nephrin [K24496]
* Pmp2 (101976481): myelin P2 protein [K24977]
* Slitrk1 (101961945): SLIT and NTRK-like protein 1 [K25832]
* Slitrk2 (101964658): SLIT and NTRK-like protein 2 [K25833]
* Slitrk3 (101966480): SLIT and NTRK-like protein 3 isoform X2 [K25834]
* Slitrk4 (101966523): SLIT and NTRK-like protein 4 isoform X3 [K25835]
* Slitrk5 (101956504): SLIT and NTRK-like protein 5 [K25836]
* Slitrk6 (101969087): SLIT and NTRK-like protein 6 [K25837]
* Ppfia3 (101954851): liprin-alpha [K26226]
* Ppfia1 (101961278): liprin-alpha [K26226]
* Ppfia4 (101966437): liprin-alpha [K26226]
* Ppfia2 (101978334): liprin-alpha [K26226]
* Jaml (101960783): junctional adhesion molecule-like [K28137]
* Pals2 (101976403): MAGUK p55 subfamily member 6 [K28619]
